NAD(+) biosynthesis in Fusobacterium necrogenes

Class: Cofactor biosynthesis. Proteins placed by automatic annotation (unreviewed entries).

Sub-pathway: nicotinate D-ribonucleotide from nicotinate
Step 1 of 1: nicotinate phosphoribosyltransferase (EC 6.3.4.21). Genes: NCTC10723_01072 (A0A377GXD2)
  5-phospho-alpha-D-ribose 1-diphosphate + nicotinate + ATP + H2O = nicotinate beta-D-ribonucleotide + ADP + phosphate + diphosphate [RHEA:36163]

Sub-pathway: deamido-NAD(+) from nicotinate D-ribonucleotide
Step 1 of 1: nicotinate-nucleotide adenylyltransferase (EC 2.7.7.18). Genes: nadD (NCTC10723_00510, A0A377GVQ4)
  nicotinate beta-D-ribonucleotide + ATP + H(+) = deamido-NAD(+) + diphosphate [RHEA:22860]

Sub-pathway: NAD(+) from deamido-NAD(+) (ammonia route)
Step 1 of 1: NAD(+) synthase (EC 6.3.1.5). Genes: nadE (NCTC10723_00319, A0A377GVA9)
  deamido-NAD(+) + NH4(+) + ATP = AMP + diphosphate + NAD(+) + H(+) [RHEA:21188]
